Cell wall organisation > cutin and suberin > cuticular lipid formation > acyl-reduction pathway > wax ester synthase and diacylglycerol acyltransferase
Asparagus officinalis, MapMan bin assignment (PLAZA 5.0)

Identifier: 21.9.1.6.2
Parent bin: Cell wall organisation > cutin and suberin > cuticular lipid formation > acyl-reduction pathway

Genes assigned to this bin (1):
- evm.TU.AsparagusV1_05.1994.V1.1
